Vitamin B6 metabolism - Paenibacillus odorifer
KEGG pathway pod00750
Organism: Paenibacillus odorifer (Prokaryotes > Bacteria > Bacilli > Paenibacillus)
Derived from the reference map by orthology, which does not show that the pathway is active here.
Class: Metabolism > Metabolism of cofactors and vitamins

[Reactions]
2-Oxo-3-hydroxy-4-phosphobutanoate <=> O-Phospho-4-hydroxy-L-threonine. O-Phospho-4-hydroxy-L-threonine + 2-Oxoglutarate <=> 2-Oxo-3-hydroxy-4-phosphobutanoate + L-Glutamate (R05085, EC 2.6.1.52). Catalysed by phosphoserine aminotransferase: PODO_08565.
D-Ribose 5-phosphate + D-Glyceraldehyde 3-phosphate + L-Glutamine => Pyridoxal phosphate. D-Ribose 5-phosphate + D-Glyceraldehyde 3-phosphate + L-Glutamine <=> Pyridoxal phosphate + L-Glutamate + 3 H2O + Orthophosphate (R10089, EC 4.3.3.6). Catalysed by pyridoxal 5'-phosphate synthase pdxS subunit: PODO_00460; pyridoxal 5'-phosphate synthase pdxT subunit: PODO_00465.
O-Phospho-4-hydroxy-L-threonine => 4-Hydroxy-L-threonine. O-Phospho-4-hydroxy-L-threonine + H2O <=> 4-Hydroxy-L-threonine + Orthophosphate (R05086, EC 4.2.3.1). Catalysed by threonine synthase: PODO_04270.
Pyridoxal => Pyridoxal phosphate. ATP + Pyridoxal <=> ADP + Pyridoxal phosphate (R00174, EC 2.7.1.35). Catalysed by pyridoxine kinase: PODO_11015.
Pyridoxine => Pyridoxine phosphate. ATP + Pyridoxine <=> ADP + Pyridoxine phosphate (R01909, EC 2.7.1.35). Catalysed by pyridoxine kinase: PODO_11015.
Pyridoxamine => Pyridoxamine phosphate. ATP + Pyridoxamine <=> ADP + Pyridoxamine phosphate (R02493, EC 2.7.1.35). Catalysed by pyridoxine kinase: PODO_11015.

[Modules complete in this genome]
Pyridoxal phosphate biosynthesis, R5P + glyceraldehyde-3P + glutamine => pyridoxal-P (M00916)
